Organism: Physcomitrium patens
Source: MapMan bin assignment (MapMan store resource 542)

Catalytic component KTN1 (1):
pp3c9_3800v3.1

Regulatory component (2):
pp3c20_7130v3.1, pp3c24_18870v3.1

MapMan bin: Cell division > cytokinesis > phragmoplast disassembly > Katanin ATP-dependent microtubule severing complex
Identifier: 13.4.4.2
Parent bin: Cell division > cytokinesis > phragmoplast disassembly
Child terms with annotated genes: Cell division > cytokinesis > phragmoplast disassembly > Katanin ATP-dependent microtubule severing complex > catalytic component KTN1 (1); Cell division > cytokinesis > phragmoplast disassembly > Katanin ATP-dependent microtubule severing complex > regulatory component (2)
